# ATP-dependent chromatin remodeling - Chlorella variabilis
KEGG pathway cvr03082
Organism: Chlorella variabilis (Eukaryotes > Plants > Green algae > Trebouxiophyceae)
The steps and any description are KEGG's general ones. This genome's genes are matched to them by orthology.
Class: Genetic Information Processing > Chromosome

## Genes
* CHLNCDRAFT_34395: hypothetical protein [K11654; EC 5.6.2.-]
* CHLNCDRAFT_9749: hypothetical protein [K11654; EC 5.6.2.-]
* CHLNCDRAFT_52003: hypothetical protein [K11656]
* CHLNCDRAFT_14739: hypothetical protein [K02326; EC 2.7.7.7]
* CHLNCDRAFT_134941: hypothetical protein [K10752]
* CHLNCDRAFT_19464: hypothetical protein [K10752]
* CHLNCDRAFT_144734: hypothetical protein [K11643; EC 5.6.2.-]
* CHLNCDRAFT_145535: hypothetical protein [K06067; EC 3.5.1.98]
* CHLNCDRAFT_23482: hypothetical protein [K06067; EC 3.5.1.98]
* CHLNCDRAFT_8472: hypothetical protein [K06067; EC 3.5.1.98]
* CHLNCDRAFT_56509: hypothetical protein [K11647; EC 5.6.2.-]
* CHLNCDRAFT_134832: hypothetical protein [K11649]
* CHLNCDRAFT_57254: hypothetical protein [K11650]
* CHLNCDRAFT_10119: hypothetical protein [K05610; EC 3.4.19.12]
* CHLNCDRAFT_48800: hypothetical protein [K04499; EC 5.6.2.4]
* CHLNCDRAFT_56242: hypothetical protein [K11338; EC 5.6.2.3]
* CHLNCDRAFT_57975: hypothetical protein [K11324]
* CHLNCDRAFT_36861: hypothetical protein [K11341]
* CHLNCDRAFT_144994: hypothetical protein [K11664]
* CHLNCDRAFT_133450: hypothetical protein [K11251]
* CHLNCDRAFT_21904: hypothetical protein [K11251]
* CHLNCDRAFT_27894: hypothetical protein [K11251]
* CHLNCDRAFT_28450: hypothetical protein [K11251]
* CHLNCDRAFT_48410: hypothetical protein [K11251]
* CHLNCDRAFT_52799: hypothetical protein [K11251]
* CHLNCDRAFT_54972: hypothetical protein [K11251]
* CHLNCDRAFT_54989: hypothetical protein [K11251]
* CHLNCDRAFT_56324: hypothetical protein [K11662]
* CHLNCDRAFT_138485: hypothetical protein [K11663]
* CHLNCDRAFT_59118: hypothetical protein [K08874]
* CHLNCDRAFT_133649: hypothetical protein [K11322]
* CHLNCDRAFT_143841: hypothetical protein [K11344]
* CHLNCDRAFT_144101: hypothetical protein [K11344]
